Organism: Baumannia cicadellinicola str. Hc (Homalodisca coagulata). Proteins placed by automatic annotation (unreviewed entries).

Member: 6-carboxytetrahydropterin synthase (EC 4.1.2.50). Genes: BCI_0219 (Q1LTP0)
  7,8-dihydroneopterin 3'-triphosphate + H2O = 6-carboxy-5,6,7,8-tetrahydropterin + triphosphate + acetaldehyde + 2 H(+) [RHEA:27966]
Member: 7-carboxy-7-deazaguanine synthase (EC 4.3.99.3). Genes: queE (BCI_0220, Q1LTN9)
  6-carboxy-5,6,7,8-tetrahydropterin + H(+) = 7-carboxy-7-carbaguanine + NH4(+) [RHEA:27974]

Pathway: 7-cyano-7-deazaguanine biosynthesis (purine metabolism) in Baumannia cicadellinicola str. Hc (Homalodisca coagulata).
